Selenocompound metabolism - Anoxybacteroides amylolyticum
KEGG pathway aamy00450
Organism: Anoxybacteroides amylolyticum (Prokaryotes > Bacteria > Bacilli > Anoxybacteroides)
Genes are placed on KEGG's reference pathway by orthology. The organism may not use every step.
Class: Metabolism > Metabolism of other amino acids

Reactions:
* L-Selenocysteine => L-Alanine + Hydrogen selenide. L-Selenocysteine + Reduced acceptor <=> Hydrogen selenide + L-Alanine + Acceptor (R03599, EC 4.4.1.16). Catalysed by cysteine desulfurase / selenocysteine lyase: sufS (GFC30_619).
* Selenate => Adenylyl selenate. ATP + Selenate <=> Diphosphate + Adenylyl selenate (R04929, EC 2.7.7.4). Catalysed by sulfate adenylyltransferase: sat (GFC30_831).
* L-Selenocysteine => L-Selenocystathionine. O-Phosphorylhomoserine + L-Selenocysteine <=> L-Selenocystathionine + Orthophosphate (R04944, EC 2.5.1.48). Catalysed by cystathionine gamma-synthase: GFC30_1201.
* L-Selenocystathionine => Selenohomocysteine. L-Selenocystathionine + H2O <=> Selenohomocysteine + Ammonia + Pyruvate (R04941, EC 4.4.1.13). Catalysed by cysteine-S-conjugate beta-lyase: metC (GFC30_1202); cysteine-S-conjugate beta-lyase: patB (GFC30_672).
* Selenohomocysteine => L-Selenomethionine. Selenohomocysteine + 5-Methyltetrahydropteroyltri-L-glutamate <=> L-Selenomethionine + Tetrahydropteroyltri-L-glutamate (R09365, EC 2.1.1.13, 2.1.1.14). Catalysed by 5-methyltetrahydrofolate--homocysteine methyltransferase: metH (GFC30_1085); 5-methyltetrahydropteroyltriglutamate--homocysteine methyltransferase: GFC30_3275; methionine synthase / methylenetetrahydrofolate reductase (NADH): GFC30_1086.
* L-Selenomethionine => Methaneselenol. L-Selenomethionine + H2O <=> Methaneselenol + Ammonia + 2-Oxobutanoate (R04770, EC 4.4.1.11). Catalysed by methionine-gamma-lyase: megL (GFC30_1746).
* L-Selenomethionine => Selenomethionyl-tRNA(Met). ATP + L-Selenomethionine + tRNA(Met) <=> AMP + Diphosphate + Selenomethionyl-tRNA(Met) (R04773, EC 6.1.1.10). Catalysed by methionyl-tRNA synthetase: metG (GFC30_158).
* L-Selenocysteine => L-Selenocystathionine. O-Succinyl-L-homoserine + L-Selenocysteine <=> L-Selenocystathionine + Succinate (R04946, EC 2.5.1.48). Catalysed by cystathionine gamma-synthase: GFC30_1201.
* Selenite => Hydrogen selenide. Hydrogen selenide + 3 NADP+ + 3 H2O <=> Selenite + 3 NADPH + 5 H+ (R03596, EC 1.8.1.9). Catalysed by thioredoxin reductase (NADPH): trxB (GFC30_569).
* Methylselenic acid => Methaneselenol. 2 NADPH + 2 H+ + Methylselenic acid <=> 2 NADP+ + 2 H2O + Methaneselenol (R09372, EC 1.8.1.9). Catalysed by thioredoxin reductase (NADPH): trxB.
